Organism: Eutypa lata UCREL1. Proteins placed by automatic annotation (unreviewed entries).

Member: succinate-semialdehyde dehydrogenase (NAD(+)) (EC 1.2.1.24); succinate-semialdehyde dehydrogenase [NAD(P)(+)] (EC 1.2.1.16); succinate-semialdehyde dehydrogenase (NADP(+)) (EC 1.2.1.79). Genes: UCREL1_7477 (M7SMC0), UCREL1_3357 (M7SYM7)
  succinate semialdehyde + NAD(+) + H2O = succinate + NADH + 2 H(+) [RHEA:13217]
  succinate semialdehyde + NADP(+) + H2O = succinate + NADPH + 2 H(+) [RHEA:13213]

Pathway: 4-aminobutanoate degradation (amino-acid degradation) in Eutypa lata UCREL1.
